Protein translocation > peroxisome > importomer translocation system > cargo-receptor docking complex > component Pex13
Oryza alta, MapMan bin assignment (PLAZA 5.0)

Identifier: 23.4.1.2.1
Parent bin: Protein translocation > peroxisome > importomer translocation system > cargo-receptor docking complex

Genes assigned to this bin (4):
GWHGAZTO027020 GWHGAZTO042077 GWHGAZTO076901 GWHGAZTO089764
